Siroheme biosynthesis in Saccharomyces cerevisiae

Class: Porphyrin-containing compound metabolism. Proteins placed by automatic annotation (unreviewed entries).

Other members. Genes: MET8 (A0SXL1)
